Protein biosynthesis > translation elongation > eEF1 aminoacyl-tRNA binding factor activity > eEF1B eEF1A-GDP-recycling complex > component eEF1B-gamma
Trifolium pratense, MapMan bin assignment (PLAZA 5.0)

Identifier: 17.5.1.2.2
Parent bin: Protein biosynthesis > translation elongation > eEF1 aminoacyl-tRNA binding factor activity > eEF1B eEF1A-GDP-recycling complex

Genes assigned to this bin (4):
TPR.G13456, TPR.G14719, TPR.G2069, TPR.G2573
